MapMan bin: Protein biosynthesis > organelle machinery > mitochondrial ribosome > large ribosomal subunit proteome > component mtRPL15
Species: Vaccinium macrocarpon
Database: MapMan bin assignment (PLAZA 5.0)
Identifier: 17.7.1.1.14
Parent bin: Protein biosynthesis > organelle machinery > mitochondrial ribosome > large ribosomal subunit proteome

Genes assigned to this bin (2):
- vmacro12445
- vmacro12831
